Organism: Rubellimicrobium rubrum. Proteins placed by automatic annotation (unreviewed entries).

Member: UDP-glucose 4-epimerase (EC 5.1.3.2). Genes: galE (FHG66_10375, A0A5C4MXQ3), galE (FHG66_02850, A0A5C4N3G9)
  UDP-alpha-D-glucose = UDP-alpha-D-galactose [RHEA:22168]

Pathway: galactose metabolism (carbohydrate metabolism) in Rubellimicrobium rubrum.
